adenosine ribonucleotides de novo biosynthesis

Organism: Zea mays CML277
Source: MaizeGDB_E2P2_CML277 E2P2 pathway table (computationally predicted pathway/genome database)

Identifier: PWY-7219
Pathway class: Purine Riboucleotide De Novo Biosynthesis
Linked pathways: IMP -> Inosine-5'-phosphate Biosynthesis; L-aspartate -> L-aspartate biosynthesis; ADP -> ATP biosynthesis -> adenosine deoxyribonucleotides de novo biosynthesis
Evidence in the reference record: experimental

Summary (from the reference record of this pathway):
The first purine nucleotide that is synthesized de novo is IMP (IMP). IMP is converted to adenylo-succinate by the enzyme adenylosuccinate synthetase, and the later is converted to the first adenosine nucleotide, AMP (AMP), by the action of adenylosuccinate lyase. AMP is phosphorylated to ADP and subsequently to ATP. The first reaction is catalyzed by adenylate kinase. Reactions that convert ADP to ATP are numerous and found in multiple pathways, including fueling pathways such as anaerobic respiration, TCA-cycle based aerobic respiration, fermentation, and glycolysis. However, a major source for this conversion is the ATP synthase complex, which is membrane bound and utilizes the proton gradient across membranes to phosphorylate ADP. This is the reaction depicted in this pathway. ADP can also be converted to the deoxy form. In bacterial systems genetic studies indicate that the majority of de novo purine biosynthetic genes are unlinked but may act as a single unit of regulation controlled by the `purR' repressor protein [PMID 2404765].

Reaction steps:
1. L-aspartate + IMP + GTP => adenylosuccinate + phosphate + GDP + 2 H+ (EC 6.3.4.4; ADENYLOSUCCINATE-SYNTHASE-RXN)
   enzyme: adenylosuccinate synthase, encoded by Zm00024ab006100, Zm00024ab054970
2. adenylosuccinate => AMP + fumarate (EC 4.3.2.2; AMPSYN-RXN)
   enzyme: adenylosuccinate lyase, encoded by Zm00024ab015480, Zm00024ab404060
3. ATP + AMP <=> 2 ADP (EC 2.7.4.3; ADENYL-KIN-RXN)
   enzyme: adenylate kinase, encoded by Zm00024ab002560, Zm00024ab051340, Zm00024ab067720, Zm00024ab067740, Zm00024ab067760, Zm00024ab135640, Zm00024ab161630, Zm00024ab180490, Zm00024ab230460, Zm00024ab265070, Zm00024ab265920, Zm00024ab311730, Zm00024ab385350, Zm00024ab421130, Zm00024ab443970

Genes (19): Zm00024ab006100, Zm00024ab054970, Zm00024ab015480, Zm00024ab404060, Zm00024ab002560, Zm00024ab051340, Zm00024ab067720, Zm00024ab067740, Zm00024ab067760, Zm00024ab135640, Zm00024ab161630, Zm00024ab180490, Zm00024ab230460, Zm00024ab265070, Zm00024ab265920, Zm00024ab311730, Zm00024ab385350, Zm00024ab421130, Zm00024ab443970
